Capnocytophaga sp. oral taxon 323 str. F0383

Carbohydrate-active enzymes of this genome, by CAZy family (locus or protein name [GenBank protein]).
Taxonomy ID: 1705617
Lineage: cellular organisms; Bacteria; Pseudomonadati; FCB group; Bacteroidota/Chlorobiota group; Bacteroidota; Flavobacteriia; Flavobacteriales; Flavobacteriaceae; Capnocytophaga; unclassified Capnocytophaga
Glycoside Hydrolases (GH) in 53 proteins; GlycosylTransferases (GT) in 32 proteins; Carbohydrate Esterases (CE) in 4 proteins; Carbohydrate-Binding Modules (CBM) in 7 proteins

GH2
  AM608_06510 [ALC97312.1]
  AM608_08685 [ALC97712.1]
  AM608_08710 [ALC97716.1]
  AM608_04510 [ALC96954.1]
  AM608_01525 [ALC96426.1]
GH3
  AM608_08690 [ALC98245.1]
  AM608_09525 [ALC97859.1]
  AM608_05750 [ALC98221.1]
  AM608_11045 [ALC98132.1]
GH5
  AM608_08695 [ALC97713.1]
GH6
  AM608_06090 [ALC97242.1]
  AM608_03185 [ALC96724.1]
  AM608_03190 [ALC96725.1]
GH13
  AM608_02050 [ALC96514.1]
  AM608_08565 [ALC97689.1]
  AM608_05340 [ALC97108.1]
  AM608_06725 [ALC97351.1]
GH16
  AM608_06360 [ALC97289.1]
  AM608_06495 [ALC97309.1]
  AM608_08715 [ALC97717.1]
GH18
  AM608_10590 [ALC98048.1]
GH20
  AM608_09115 [ALC97784.1]
  AM608_03905 [ALC96848.1]
  AM608_10385 [ALC98011.1]
  AM608_04540 [ALC96958.1]
GH23
  AM608_10445 [ALC98022.1]
GH23+CBM50
  AM608_05075 [ALC97059.1]
GH25
  AM608_01490 [ALC96419.1]
GH29
  AM608_03305 [ALC96747.1]
GH30
  AM608_05740 [ALC97183.1]
GH32
  AM608_04680 [ALC96983.1]
GH33
  AM608_03550 [ALC96795.1]
GH57
  AM608_08540 [ALC97684.1]
GH65
  AM608_07745 [ALC97540.1]
GH66
  AM608_07875 [ALC97565.1]
GH73
  AM608_06735 [ALC97353.1]
GH73+CBM50
  AM608_01390 [ALC96402.1]
GH92
  AM608_07765 [ALC97543.1]
  AM608_05045 [ALC97053.1]
  AM608_04645 [ALC96977.1]
  AM608_08440 [ALC98243.1]
GH95
  AM608_03945 [ALC98207.1]
GH97
  AM608_06705 [ALC97347.1]
  AM608_07870 [ALC97564.1]
GH109
  AM608_04850 [ALC97015.1]
GH110
  AM608_04535 [ALC96957.1]
GH130
  AM608_07510 [ALC97496.1]
GH133
  AM608_08555 [ALC97687.1]
GH144
  AM608_09495 [ALC97853.1]
GH164
  AM608_08675 [ALC97710.1]
GH171
  AM608_03150 [ALC96717.1]
GT2
  AM608_01645 [ALC96450.1]
  AM608_05960 [ALC97217.1]
  AM608_07400 [ALC97477.1]
  AM608_02640 [ALC96623.1]
  AM608_04055 [ALC96874.1]
  AM608_07385 [ALC97474.1]
  AM608_05310 [ALC97102.1]
  AM608_08415 [ALC97664.1]
  AM608_04400 [ALC96938.1]
  AM608_04740 [ALC96995.1]
  AM608_07970 [ALC97583.1]
GT3+GT35
  AM608_10020 [ALC97942.1]
GT4
  AM608_07955 [ALC97580.1]
  AM608_02895 [ALC96670.1]
  AM608_06700 [ALC97346.1]
  AM608_08545 [ALC97685.1]
  AM608_08420 [ALC97665.1]
  AM608_07395 [ALC97476.1]
GT5
  AM608_11165 (fragment) [ALC98153.1]
GT9
  AM608_03935 [ALC96853.1]
GT14
  AM608_07945 [ALC97578.1]
  AM608_07940 [ALC97577.1]
  AM608_07950 [ALC97579.1]
GT19
  AM608_03475 [ALC96781.1]
GT28
  AM608_03010 [ALC96690.1]
GT30
  AM608_07515 [ALC97497.1]
GT51
  AM608_08475 [ALC97673.1]
  AM608_11005 [ALC98124.1]
GT119
  AM608_04340 [ALC96926.1]
  AM608_10315 [ALC97998.1]
GTnc
  AM608_02250 [ALC96553.1]
CE4
  AM608_01290 [ALC96385.1]
CE11
  AM608_01260 [ALC96379.1]
CE14
  AM608_04720 [ALC96991.1]
CE20
  AM608_09000 [ALC97764.1]
CBM38+GH32
  AM608_04675 [ALC96982.1]
CBM50
  AM608_00920 [ALC96316.1]
CBM50+CBM50+CBM50
  AM608_01795 [ALC96479.1]
CBM102
  AM608_09515 [ALC97857.1]
CBM103+GH16
  AM608_09520 [ALC97858.1]